Glyoxylate and dicarboxylate metabolism - Gloeocapsa sp. PCC 7428
KEGG pathway glp00630
Organism: Gloeocapsa sp. PCC 7428 (Prokaryotes > Bacteria > Cyanobacteriota > Gloeocapsa)
Genes are placed on KEGG's reference pathway by orthology. The organism may not use every step.
Class: Metabolism > Carbohydrate metabolism

Photorespiration (module M00532, partly present)
1. D-Ribulose 1,5-bisphosphate => 2-Phosphoglycolate + 3-Phospho-D-glycerate. D-Ribulose 1,5-bisphosphate + Oxygen <=> 3-Phospho-D-glycerate + 2-Phosphoglycolate (R03140, EC 4.1.1.39). Catalysed by ribulose-bisphosphate carboxylase large chain: Glo7428_1042; ribulose-bisphosphate carboxylase small chain: Glo7428_1044.
2. 2-Phosphoglycolate => Glycolate. 2-Phosphoglycolate + H2O <=> Glycolate + Orthophosphate (R01334, EC 3.1.3.18). Catalysed by phosphoglycolate phosphatase: Glo7428_1108, Glo7428_2063.
3. Glycolate + Oxygen <=> Glyoxylate + Hydrogen peroxide (R00475, EC 1.1.3.15). Catalysed by glycolate dehydrogenase FAD-linked subunit: Glo7428_4285; glycolate dehydrogenase FAD-binding subunit: Glo7428_4287; glycolate dehydrogenase iron-sulfur subunit: Glo7428_4289.
4. Hydrogen peroxide => Oxygen. 2 Hydrogen peroxide <=> Oxygen + 2 H2O (R00009, EC 1.11.1.6). Catalysed by catalase: Glo7428_1479, Glo7428_4590.
5. From the product of step 3: Glyoxylate + L-Glutamate => 2-Oxoglutarate + Glycine. Glycine + 2-Oxoglutarate <=> Glyoxylate + L-Glutamate (R00372, EC 2.6.1.44). Catalysed by alanine-glyoxylate transaminase / serine-glyoxylate transaminase / serine-pyruvate transaminase: Glo7428_2039.
Alternative to step 5: Glyoxylate => Glycine. L-Alanine + Glyoxylate <=> Pyruvate + Glycine (R00369, EC 2.6.1.44). Catalysed by alanine-glyoxylate transaminase / serine-glyoxylate transaminase / serine-pyruvate transaminase: Glo7428_2039.
6. Glycine => L-Serine. 5,10-Methylenetetrahydrofolate + Glycine + H2O <=> Tetrahydrofolate + L-Serine (R00945, EC 2.1.2.1). Catalysed by glycine hydroxymethyltransferase: Glo7428_2937.
7. L-Serine + Glyoxylate <=> Hydroxypyruvate + Glycine (R00588, EC 2.6.1.45). Catalysed by alanine-glyoxylate transaminase / serine-glyoxylate transaminase / serine-pyruvate transaminase: Glo7428_2039.
8. Hydroxypyruvate => D-Glycerate. Reaction R01388 or R01392. No gene is listed for this step.
9. D-Glycerate => 3-Phospho-D-glycerate. ATP + D-Glycerate <=> ADP + 3-Phospho-D-glycerate (R01514, EC 2.7.1.31). Catalysed by D-glycerate 3-kinase: Glo7428_2519.
10. From the product of step 7: Glycine => Ammonia. Glycine + Tetrahydrofolate + NAD+ <=> 5,10-Methylenetetrahydrofolate + Ammonia + CO2 + NADH + H+ (R01221, EC 1.4.1.27). Catalysed by glycine cleavage system P protein (glycine dehydrogenase): Glo7428_3656; dihydrolipoyl dehydrogenase: Glo7428_3189; glycine cleavage system T protein (aminomethyltransferase): Glo7428_3658; glycine cleavage system H protein: Glo7428_3657.

Glyoxylate cycle (module M00012, partly present)
1. Acetyl-CoA + Oxaloacetate <=> Citrate. Citrate + CoA <=> Acetyl-CoA + H2O + Oxaloacetate (R00351, EC 2.3.3.1, 2.3.3.5). Catalysed by citrate synthase: Glo7428_1192.
2. Citrate <=> cis-Aconitate. Citrate <=> cis-Aconitate + H2O (R01325, EC 4.2.1.3). Catalysed by aconitate hydratase 2 / 2-methylisocitrate dehydratase: Glo7428_0079.
3. cis-Aconitate <=> Isocitrate. Isocitrate <=> cis-Aconitate + H2O (R01900, EC 4.2.1.3). Catalysed by aconitate hydratase 2 / 2-methylisocitrate dehydratase: Glo7428_0079.
4. Isocitrate => Glyoxylate. Reaction R00479. No gene is listed for this step.
5. Acetyl-CoA + Glyoxylate => (S)-Malate. Reaction R00472 or R00473 then R10612. No gene is listed for this step.
6. (S)-Malate <=> Oxaloacetate. (S)-Malate + NAD+ <=> Oxaloacetate + NADH + H+ (R00342, EC 1.1.1.37). Catalysed by malate dehydrogenase: Glo7428_0432.

Further reactions
Acetoacetyl-CoA => (R)-3-Hydroxybutanoyl-CoA. (R)-3-Hydroxybutanoyl-CoA + NADP+ <=> Acetoacetyl-CoA + NADPH + H+ (R01977, EC 1.1.1.36). Catalysed by acetoacetyl-CoA reductase: Glo7428_2986.
Glycolate => Glyoxylate. Glycolate + Acceptor <=> Glyoxylate + Reduced acceptor (R00476, EC 1.1.99.14). Catalysed by glycolate dehydrogenase FAD-linked subunit: Glo7428_4285; glycolate dehydrogenase FAD-binding subunit: Glo7428_4287; glycolate dehydrogenase iron-sulfur subunit: Glo7428_4289.
L-Glutamate => L-Glutamine. ATP + L-Glutamate + Ammonia <=> ADP + Orthophosphate + L-Glutamine (R00253, EC 6.3.1.2). Catalysed by glutamine synthetase: Glo7428_2478, Glo7428_3065.
L-Glutamine + 2-Oxoglutarate => L-Glutamate. 2 L-Glutamate + 2 Oxidized ferredoxin <=> L-Glutamine + 2-Oxoglutarate + 2 Reduced ferredoxin + 2 H+ (R00021, EC 1.4.7.1). Catalysed by glutamate synthase (ferredoxin): Glo7428_3738.
D-Glycerate => 2-Phospho-D-glycerate. D-Glycerate + ATP <=> 2-Phospho-D-glycerate + ADP (R08572, EC 2.7.1.165). Catalysed by glycerate 2-kinase: Glo7428_2320.
4-Hydroxy-2-oxoglutarate <=> Pyruvate + Glyoxylate (R00470, EC 4.1.3.42). Catalysed by 2-dehydro-3-deoxyphosphogluconate aldolase / (4S)-4-hydroxy-2-oxoglutarate aldolase: Glo7428_2184.
N-Formylderivatives => Formate. Formamide + H2O <=> Formate + Ammonia (R00524, EC 3.5.1.49). Catalysed by formamidase: Glo7428_0509, Glo7428_3614.
N-Formylderivatives => Formate. 10-Formyltetrahydrofolate + H2O <=> Formate + Tetrahydrofolate (R00944, EC 3.5.1.10). Catalysed by formyltetrahydrofolate deformylase: Glo7428_4417.

Other genes on the map
Glo7428_0375: acetyl-coenzyme

Modules complete in this genome
Glycine cleavage system (M00621)
